Organism: Salicibibacter kimchii. Proteins placed by automatic annotation (unreviewed entries).

Sub-pathway: isopentenyl diphosphate from 1-deoxy-D-xylulose 5-phosphate
Step 1 of 6: 1-deoxy-D-xylulose-5-phosphate reductoisomerase (EC 1.1.1.267). Genes: dxr (DT065_03120, A0A345BVX6)
  2-C-methyl-D-erythritol 4-phosphate + NADP(+) = 1-deoxy-D-xylulose 5-phosphate + NADPH + H(+) [RHEA:13717]
Step 2 of 6: 2-C-methyl-D-erythritol 4-phosphate cytidylyltransferase (EC 2.7.7.60). Genes: ispD (DT065_11805, A0A345C098)
  2-C-methyl-D-erythritol 4-phosphate + CTP + H(+) = 4-CDP-2-C-methyl-D-erythritol + diphosphate [RHEA:13429]
Step 3 of 6: 4-(cytidine 5'-diphospho)-2-C-methyl-D-erythritol kinase (EC 2.7.1.148). Genes: ispE (DT065_11485, A0A345C051)
  4-CDP-2-C-methyl-D-erythritol + ATP = 4-CDP-2-C-methyl-D-erythritol 2-phosphate + ADP + H(+) [RHEA:18437]
Step 4 of 6: 2-C-methyl-D-erythritol 2,4-cyclodiphosphate synthase (EC 4.6.1.12). Genes: ispF (DT065_11810, A0A345C099)
  4-CDP-2-C-methyl-D-erythritol 2-phosphate = 2-C-methyl-D-erythritol 2,4-cyclic diphosphate + CMP [RHEA:23864]
Step 5 of 6: (E)-4-hydroxy-3-methylbut-2-enyl-diphosphate synthase (flavodoxin) (EC 1.17.7.3). Genes: ispG (DT065_00885, A0A345BUT6)
  (2E)-4-hydroxy-3-methylbut-2-enyl diphosphate + oxidized [flavodoxin] + H2O + 2 H(+) = 2-C-methyl-D-erythritol 2,4-cyclic diphosphate + reduced [flavodoxin] [RHEA:43604]
Step 6 of 6: 4-hydroxy-3-methylbut-2-enyl diphosphate reductase (EC 1.17.7.4). Genes: ispH (DT065_00835, A0A345BUS7)
  dimethylallyl diphosphate + 2 oxidized [2Fe-2S]-[ferredoxin] + H2O = (2E)-4-hydroxy-3-methylbut-2-enyl diphosphate + 2 reduced [2Fe-2S]-[ferredoxin] + 2 H(+) [RHEA:24825]
  isopentenyl diphosphate + 2 oxidized [2Fe-2S]-[ferredoxin] + H2O = (2E)-4-hydroxy-3-methylbut-2-enyl diphosphate + 2 reduced [2Fe-2S]-[ferredoxin] + 2 H(+) [RHEA:24488]

Pathway: isopentenyl diphosphate biosynthesis via DXP pathway (isoprenoid biosynthesis) in Salicibibacter kimchii.
